Organism: Rariglobus hedericola. Proteins placed by automatic annotation (unreviewed entries).

Sub-pathway: chorismate from D-erythrose 4-phosphate and phosphoenolpyruvate
Step 1 of 7: 3-deoxy-7-phosphoheptulonate synthase (EC 2.5.1.54). Genes: FPL22_15995 (A0A556QGL7)
  D-erythrose 4-phosphate + phosphoenolpyruvate + H2O = 7-phospho-2-dehydro-3-deoxy-D-arabino-heptonate + phosphate [RHEA:14717]
Step 2 of 7: 3-dehydroquinate synthase (EC 4.2.3.4). Genes: aroB (FPL22_15355, A0A556QLF8)
  7-phospho-2-dehydro-3-deoxy-D-arabino-heptonate = 3-dehydroquinate + phosphate [RHEA:21968]
Step 3 of 7: 3-dehydroquinate dehydratase (EC 4.2.1.10). Genes: aroQ (FPL22_00820, A0A556QMM7)
  3-dehydroquinate = 3-dehydroshikimate + H2O [RHEA:21096]
Step 4 of 7: shikimate dehydrogenase (NADP(+)) (EC 1.1.1.25). Genes: aroE (FPL22_15965, A0A556QGL8)
  shikimate + NADP(+) = 3-dehydroshikimate + NADPH + H(+) [RHEA:17737]
Step 5 of 7: shikimate kinase (EC 2.7.1.71). Genes: aroK (FPL22_17140, A0A556QEP7)
  shikimate + ATP = 3-phosphoshikimate + ADP + H(+) [RHEA:13121]
Step 6 of 7: 3-phosphoshikimate 1-carboxyvinyltransferase (EC 2.5.1.19). Genes: aroA (FPL22_00310, A0A556QMC2)
  3-phosphoshikimate + phosphoenolpyruvate = 5-O-(1-carboxyvinyl)-3-phosphoshikimate + phosphate [RHEA:21256]
Step 7 of 7: chorismate synthase (EC 4.2.3.5). Genes: aroC (FPL22_12225, A0A556QJS2)
  5-O-(1-carboxyvinyl)-3-phosphoshikimate = chorismate + phosphate [RHEA:21020]

Pathway: chorismate biosynthesis (metabolic intermediate biosynthesis) in Rariglobus hedericola.
